Methionine Metabolism in Mesoplasma syrphidae ATCC 51578
Subsystem of EMBL GEMs Mesoplasma syrphidae ATCC 51578, a genome-scale metabolic model of Mesoplasma syrphidae ATCC 51578. It holds 4 reactions and 2 genes.
The model file names no subsystems; reactions are grouped by the subsystem or pathway that their identifiers have in BiGG, VMH, KEGG or MetaCyc, so a group may be only a fragment of its pathway.

- 5-Methyltetrahydrofolate + L-Homocysteine => L-Methionine + 5,6,7,8-Tetrahydrofolate in the cytosol. METS (EC 2.1.1.13), no gene assigned.
- ATP + H2O + L-Methionine => S-Adenosyl-L-methionine + Phosphate + Diphosphate in the cytosol. Methionine adenosyltransferase (EC 2.5.1.6), encoded by WP_027048519.1.
- S-Adenosyl-L-methionine + Cytosine <=> S-Adenosyl-L-homocysteine + H+ + 5-Methylcytosine in the cytosol. Cytosine 5 methyltransferase (EC 2.1.1.37), no gene assigned.
- S-Adenosyl-L-homocysteine + H2O => Adenine + S-Ribosyl-L-homocysteine in the cytosol. S-adenosylhomocysteine nucleosidase (EC 3.2.2.9), encoded by WP_027048121.1.

Genes: WP_027048121.1, WP_027048519.1